L-proline biosynthesis in Adhaeribacter rhizoryzae

Class: Amino-acid biosynthesis. Proteins placed by automatic annotation (unreviewed entries).

Sub-pathway: L-glutamate 5-semialdehyde from L-glutamate
Step 1 of 2: glutamate 5-kinase (EC 2.7.2.11). Genes: proB (F0145_13215, A0A5M6DFQ1)
  L-glutamate + ATP = L-glutamyl 5-phosphate + ADP [RHEA:14877]
Step 2 of 2: glutamate-5-semialdehyde dehydrogenase (EC 1.2.1.41). Genes: proA (F0145_13220, A0A5M6DF45)
  L-glutamate 5-semialdehyde + phosphate + NADP(+) = L-glutamyl 5-phosphate + NADPH + H(+) [RHEA:19541]

Sub-pathway: L-proline from L-glutamate 5-semialdehyde
Step 1 of 1: pyrroline-5-carboxylate reductase (EC 1.5.1.2). Genes: proC (F0145_07480, A0A5M6DNL6)
  L-proline + NADP(+) = (S)-1-pyrroline-5-carboxylate + NADPH + 2 H(+) [RHEA:14109]
  L-proline + NAD(+) = (S)-1-pyrroline-5-carboxylate + NADH + 2 H(+) [RHEA:14105]

Not placed at a step:
Other members. Genes: rocD (F0145_01240, A0A5M6DP16)
